Organism: Leifsonia soli. Proteins placed by automatic annotation (unreviewed entries).

Member: diacylglycerol O-acyltransferase (EC 2.3.1.20). Genes: BJ963_001237 (A0A852SX53)
  an acyl-CoA + a 1,2-diacyl-sn-glycerol = a triacyl-sn-glycerol + CoA [RHEA:10868]

Pathway: triacylglycerol biosynthesis (glycerolipid metabolism) in Leifsonia soli.
